Entner-Doudoroff pathway in Kaistia hirudinis

Class: Carbohydrate metabolism. Proteins placed by automatic annotation (unreviewed entries).

Member: phosphogluconate dehydratase (EC 4.2.1.12). Genes: edd (GGR25_004527, A0A840AV15)
  6-phospho-D-gluconate = 2-dehydro-3-deoxy-6-phospho-D-gluconate + H2O [RHEA:17277]
